AGORA2 Aliivibrio salmonicida LFI1238: Phenylalanine metabolism
Organism: Aliivibrio salmonicida LFI1238
10 reactions and 13 genes.

1. 3-deoxy-D-arabino-heptulosonate 7-phosphate synthetase, EC 4.1.2.15
   D-Erythrose 4-phosphate + H2O + Phosphoenolpyruvate -> 2-Dehydro-3-deoxy-D-arabino-heptonate 7-phosphate + phosphate  (cytosol)
   Genes: unknown gene and (Aliivibrio_salmonicida_LFI1238__.RAST.CDS.1835 or Aliivibrio_salmonicida_LFI1238__.RAST.CDS.692 or Aliivibrio_salmonicida_LFI1238__.RAST.CDS.3738) and unknown gene

2. 3-dehydroquinate synthase, EC 4.2.3.4
   2-Dehydro-3-deoxy-D-arabino-heptonate 7-phosphate -> 3-Dehydroquinate + phosphate  (cytosol)
   Genes: Aliivibrio_salmonicida_LFI1238__.RAST.CDS.2885

3. 3-dehydroquinate dehydratase, irreversible, EC 4.2.1.10
   3-Dehydroquinate -> 3-Dehydroshikimate + H2O  (cytosol)
   Genes: Aliivibrio_salmonicida_LFI1238__.RAST.CDS.2998

4. shikimate dehydrogenase, EC 1.1.1.25
   3-Dehydroshikimate + H+ + NADPH <-> NADP+ + Shikimate  (cytosol)
   Genes: Aliivibrio_salmonicida_LFI1238__.RAST.CDS.92

5. shikimate kinase, EC 2.7.1.71
   ATP + Shikimate -> ADP + H+ + Shikimate 5-phosphate  (cytosol)
   Genes: Aliivibrio_salmonicida_LFI1238__.RAST.CDS.2884

6. 3-phosphoshikimate 1-carboxyvinyltransferase, EC 2.5.1.19
   Phosphoenolpyruvate + Shikimate 5-phosphate <-> 5-O-(1-Carboxyvinyl)-3-phosphoshikimate + phosphate  (cytosol)
   Genes: Aliivibrio_salmonicida_LFI1238__.RAST.CDS.2356

7. chorismate synthase, EC 4.2.3.5
   5-O-(1-Carboxyvinyl)-3-phosphoshikimate -> chorismate + phosphate  (cytosol)
   Genes: Aliivibrio_salmonicida_LFI1238__.RAST.CDS.2303

8. 2-oxopent-4-enoate hydratase, EC 4.2.1.80
   H2O + 2-Oxopent-4-enoate -> 4-Hydroxy-2-oxopentanoate  (cytosol)
   Genes: Aliivibrio_salmonicida_LFI1238__.RAST.CDS.1261

9. Phenylalanine Transaminase, EC 2.6.1.1, 2.6.1.42, 2.6.1.5, 2.6.1.57, 2.6.1.58, 2.6.1.9
   2-Oxoglutarate + L-phenylalanine <-> L-glutamate + keto-phenylpyruvate  (cytosol)
   Genes: unknown gene and Aliivibrio_salmonicida_LFI1238__.RAST.CDS.1202

10. prephenate dehydratase, EC 4.2.1.51
   H+ + Prephenate -> CO2 + H2O + keto-phenylpyruvate  (cytosol)
   Genes: Aliivibrio_salmonicida_LFI1238__.RAST.CDS.701 or Aliivibrio_salmonicida_LFI1238__.RAST.CDS.1632